EMBL GEMs Streptomyces atroolivaceus NRRL ISP 5137, a genome-scale metabolic model of Streptomyces atroolivaceus NRRL ISP 5137: subsystems with one or two reactions
The model file names no subsystems; reactions are grouped by the subsystem or pathway that their identifiers have in BiGG, VMH, KEGG or MetaCyc, so a group may be only a fragment of its pathway.

Glycolysis
1. Dehydrogluconokinase, EC 2.7.1.13
   ATP + 2 H+ + 2-Dehydro-D-gluconate => ADP + 6-Phospho-2-dehydro-D-gluconate  (cytosol)
   Genes: ACWM3M_RS12625
2. Phosphogluconate 2 dehydrogenase, EC 1.1.1.43
   NADPH + 6-Phospho-2-dehydro-D-gluconate <=> 6-Phospho-D-gluconate + 2 H+ + NADP+  (cytosol)
   Genes: ACWM3M_RS32205

Benzoate degradation
1. 3-oxoadipyl-CoA thiolase, EC 2.3.1.174
   CoA + 3-Oxoadipyl-CoA => Acetyl-CoA + Succinyl-CoA  (cytosol)
   Genes: ACWM3M_RS07070 or ACWM3M_RS06535

Urea cycle and metabolism of amino groups
1. 4-Aminobutyraldehyde:NAD+ oxidoreductase, EC 1.2.1.3
   4-Aminobutanal + H2O + NADP+ => 4-Aminobutanoate + 2 H+ + NADPH  (cytosol)
   Genes: exaC

Pentose and glucuronate interconversions
1. Alpha-N-arabinofuranosidase
   2 H2O + Alpha-L-Arabinan (3 subunits) => 3 L-Arabinose  (extracellular space)
   Genes: ACWM3M_RS28145

Aminosugars metabolism
1. Phosphoacetylglucosamine mutase, EC 5.4.2.3
   N-Acetyl-D-glucosamine 6-phosphate <=> N-Acetyl-D-glucosamine 1-phosphate  (cytosol)
   Genes: glmM

Nucleotides
1. Adenylate kinase (d form)
   DAMP + DATP <=> 2 DADP  (cytosol)
   Genes: ACWM3M_RS13775
2. Sulfate adenylyltransferase, EC 2.7.7.4
   ATP + H+ + Sulfate => Adenosine 5'-phosphosulfate + Diphosphate  (cytosol)
   Genes: cysN and cysD

Purine synthesis
1. Adenosine kinase
   Adenosine + GTP => AMP + GDP + H+  (cytosol)
   Genes: ACWM3M_RS25400
2. Adenosine kinase
   Adenosine + DGTP => AMP + DGDP + H+  (cytosol)
   Genes: ACWM3M_RS25400

Transport of unknown mechanism
1. Acetamide transport, extracellular
   Acetamide [extracellular space] <=> Acetamide [cytosol]

Coenzymes and prosthetic groups
1. 4 amino 5 hydroxymethyl 2 methylpyrimidine synthetase
   5-amino-1-(5-phospho-D-ribosyl)imidazole + H2O => 4-Amino-5-hydroxymethyl-2-methylpyrimidine + Glycolaldehyde + 0.5 O2 + Phosphate  (cytosol)
   Genes: thiC
2. Biotin synthase, EC 2.8.1.6
   Dethiobiotin + 2 Sulfur => Biotin + H+ + Hydrogen sulfide  (cytosol)
   Genes: bioB

IMP Biosynthesis
1. Phosphoribosylaminoimidazole carboxylase, EC 4.1.1.21
   5-amino-1-(5-phospho-D-ribosyl)imidazole + CO2 <=> 5-amino-1-(5-phospho-D-ribosyl)imidazole-4-carboxylate + H+  (cytosol)
   Genes: (ACWM3M_RS20910 and WP_078598374.1) or (purE and WP_078598374.1)

Purine metabolism
1. Allantoin transport in via proton symport
   Allantoin [extracellular space] + H+ [extracellular space] <=> Allantoin [cytosol] + H+ [cytosol]
   Genes: ACWM3M_RS07925
2. Nucleoside diphosphate kinase  ATPIDP, EC 2.7.4.6
   ATP + IDP => ADP + ITP  (cytosol)
   Genes: ndk

Ubiquinone Biosynthesis
1. S-adenosylmethione:2-demthylmenaquinone methyltransferase (menaquinone 8)
   2-Demethylmenaquinone 8 + S-Adenosyl-L-methionine + H+ => S-Adenosyl-L-homocysteine + Menaquinol 8  (cytosol)
   Genes: ACWM3M_RS14430

ATP-driven transport
1. L-arginine transport via ABC system, EC 3.6.3.21
   ATP [cytosol] + H2O [cytosol] + L-Arginine [extracellular space] => ADP [cytosol] + L-Arginine [cytosol] + H+ [cytosol] + Phosphate [cytosol]
   Genes: ACWM3M_RS11300 and ehuB and ACWM3M_RS27690

Urea cycle/amino group metabolism
1. Arginase, EC 3.5.3.1
   L-Arginine + H2O => Ornithine + Urea  (cytosol)
   Genes: ACWM3M_RS05215

Glycine, serine and threonine metabolism
1. Betaine-aldehyde dehydrogenase, EC 1.2.1.8
   Betaine aldehyde + H2O + NAD+ => Glycine betaine + 2 H+ + NADH  (cytosol)
   Genes: ACWM3M_RS02245 or ACWM3M_RS32340 or ACWM3M_RS04610
2. Glycine-cleavage complex, EC 1.4.4.2
   Glycine + H+ + Lipoylprotein => CO2 + S Aminomethyldihydrolipoylprotein  (cytosol)
   Genes: gcvP

Alternate Carbon and Nitrogen source, Amines and Polyamines Metabolism
1. Betaine-aldehyde dehydrogenase, EC 1.2.1.8
   Betaine aldehyde + H2O + NADP+ => Glycine betaine + 2 H+ + NADPH  (cytosol)
   Genes: ACWM3M_RS32340 or ACWM3M_RS04610
2. CHOLINE-SULFATASE-RXN, EC 3.1.6.6
   H2O + Choline sulfate => Choline + H+ + Sulfate  (cytosol)

Starch and sucrose metabolism
1. Beta-glucosidase, EC 3.2.1.74
   H2O + Cellobiose => 2 D-Glucose  (cytosol)
   Genes: ACWM3M_RS31585 or ACWM3M_RS00545
2. Alpha glucosidase, EC 3.2.1.20
   H2O + Maltose => 2 D-Glucose  (cytosol)
   Genes: ACWM3M_RS25070 or ACWM3M_RS07415

Butanoate metabolism
1. R R  butanediol dehydrogenase, EC 1.1.1.4
   NAD+ + R R 2 3 Butanediol <=> H+ + NADH + R Acetoin  (cytosol)
   Genes: ACWM3M_RS31320
2. HCO3 equilibration reaction, EC 4.2.1.1
   CO2 + H2O <=> H+ + Bicarbonate  (cytosol)
   Genes: ACWM3M_RS18640 or ACWM3M_RS25720 or ACWM3M_RS04910 (can also be spontaneous)

Transport, ABC system
1. Choline sulfate ABC transporter
   ATP [cytosol] + H2O [cytosol] + Choline sulfate [periplasm] => ADP [cytosol] + H+ [cytosol] + Phosphate [cytosol] + Choline sulfate [cytosol]
   Genes: ACWM3M_RS18980 and ACWM3M_RS21410 and ACWM3M_RS21415

Folate biosynthesis
1. Dihydroneopterin aldolase
   Dihydroneopterin => Glycolaldehyde + 2 Amino 4 hydroxy 6 hydroxymethyl 7 8 dihydropteridine  (cytosol)
   Genes: folB

UTP/CTP de novo Synthesis
1. DHORD3, EC 1.3.3.1
   (S)-Dihydroorotate + Menaquinone 6 <=> Orotate + Menaquinol 6  (cytosol)
   Genes: ACWM3M_RS29250

Riboflavin metabolism
1. GTP cyclohydrolase II
   GTP + 3 H2O => Formate + 2 H+ + Diphosphate + 2 5 Diamino 6 hydroxy 4 5 phosphoribosylamino pyrimidine  (cytosol)
   Genes: ACWM3M_RS29405
2. Diaminohydroxyphosphoribosylaminopyrimidine deaminase
   H+ + H2O + 2 5 Diamino 6 hydroxy 4 5 phosphoribosylamino pyrimidine => 5-Amino-6-(5'-phosphoribosylamino)uracil + Ammonium  (cytosol)
   Genes: ribD

Methane metabolism
1. Formate dehydrogenase, EC 1.2.1.2
   Formate + NAD+ => CO2 + NADH  (cytosol)
   Genes: ACWM3M_RS26260 and fdhD

Wood Ljungadhl Pathway
1. Formate Dehydrogenase(Ferredoxin dependent)
   CO2 + H+ + Ferredoxin (reduced form 4:2) => Formate + Ferredoxin (oxidized form 4:2)  (cytosol)
   Genes: ACWM3M_RS27930

Energy Metabolism
1. Flavodoxin : nadp reductase
   2 Flavodoxin reduced + H+ + NADH + 2 NADP+ <=> 2 Flavodoxin semi oxidized + NAD+ + 2 NADPH  (cytosol)
2. Succinate dehydrogenase cytochrome b
   FADH2 + Ubiquinone => FAD + Ubiquinol  (cytosol)
   Genes: ACWM3M_RS03310

Photosynthesis
1. Ferredoxin---NADP+ reductase, EC 1.18.1.2
   H+ + NADP+ + 2 Reduced ferredoxin <=> NADPH + 2 Oxidized ferredoxin  (cytosol)

Respiratory chain
1. FRDO, EC 1.18.1.2
   NADP+ + Reduced ferredoxin <=> H+ + NADPH + Oxidized ferredoxin  (cytosol)
   Genes: WP_033297554.1 and ACWM3M_RS14205

One carbon pool by folate
1. Glycine cleavage complex, EC 2.1.2.10
   5,6,7,8-Tetrahydrofolate + S Aminomethyldihydrolipoylprotein => 5,10-Methylenetetrahydrofolate + Ammonium + Dihydrolipolprotein  (cytosol)
   Genes: gcvT or (gcvH and gcvT)

Putative Transporters
1. D-glucarate transport via proton symport, reversible
   D-Glucarate [extracellular space] + H+ [extracellular space] <=> D-Glucarate [cytosol] + H+ [cytosol]
   Genes: ACWM3M_RS17755

Glyoxylate and dicarboxylate metabolism
1. Glycolate oxidase, EC 1.1.3.15
   Glycolate + O2 => Glyoxylate + Hydrogen peroxide  (cytosol)
   Genes: ACWM3M_RS14740 or ACWM3M_RS11450
2. Glyoxylate oxidase
   Glyoxylate + H2O + NAD+ => 2 H+ + NADH + Oxalate  (cytosol)
   Genes: ACWM3M_RS12910 or ACWM3M_RS29345 or exaC

Glutathione metabolism
1. Glutathione peridoxase, EC 1.11.1.9
   2 Reduced glutathione + Hydrogen peroxide => Oxidized glutathione + 2 H2O  (cytosol)
   Genes: ACWM3M_RS30375
2. 5-Oxoproline amidohydrolase (ATP-hydrolysing) (ir), EC 3.5.2.9
   ATP + 2 H2O + 5-Oxoproline => ADP + L-Glutamate + H+ + Phosphate  (cytosol)
   Genes: ACWM3M_RS29580

Terpenoid backbone biosynthesis
1. Hydroxymethylglutaryl-CoA lyase, EC 4.1.3.4
   Hydroxymethylglutaryl CoA => Acetoacetate + Acetyl-CoA  (cytosol)
   Genes: ACWM3M_RS22270

Citrate cycle (TCA cycle)
1. Isocitrate dehydrogenase (NAD), EC 1.1.1.41
   Isocitrate + NAD+ <=> 2-Oxoglutarate + CO2 + NADH  (cytosol)
   Genes: WP_078597898.1

ICIT transport
1. Isocitrate transport inout via proton symport
   H+ [extracellular space] + Isocitrate [extracellular space] <=> H+ [cytosol] + Isocitrate [cytosol]
   Genes: ACWM3M_RS35310

Fatty acid elongation
1. B-ketoacyl synthetase (palmitate, n-C16:0), EC 2.3.1.85
   Acetyl-CoA + 20 H+ + 7 Malonyl-CoA + 14 NADPH => 7 CO2 + 8 CoA + 6 H2O + Hexadecanoate (n-C16:0) + 14 NADP+  (cytosol)
   Genes: fabF and ACWM3M_RS31860

Channel-type facilitator
1. Potassium transport out via proton antiport
   Potassium [cytosol] + H+ [extracellular space] => H+ [cytosol] + Potassium [extracellular space]
   Genes: ACWM3M_RS17960 or ACWM3M_RS07690 or ACWM3M_RS07685 or ACWM3M_RS07680 or mnhG
2. Nitrite transport, extracellular
   Nitrite [cytosol] => Nitrite [extracellular space]
   Genes: ACWM3M_RS21220

Laminarine Metabolism
1. Laminaribiase
   H2O + Laminaribiose => 2 D-Glucose  (cytosol)
   Genes: ACWM3M_RS31585 or ACWM3M_RS00545
2. Laminarinase (extracellular)
   14 H2O + Laminarin (n=30 repeat units, beta -1,3 glc) => 15 Laminaribiose  (extracellular space)
   Genes: ACWM3M_RS02255

Inositol phosphate metabolism
1. Myo Inositol 1 phosphate synthase, EC 5.5.1.4
   D-Glucose 6-phosphate => 1D-myo-Inositol 1-phosphate  (cytosol)
   Genes: ACWM3M_RS17295 or ACWM3M_RS22450

1 2 Propanediol Catabolism
1. Methylmalonate-semialdehyde dehydrogenase (propanol), EC 1.2.1.87
   CoA + NAD+ + Propanal <=> H+ + NADH + Propanoyl-CoA  (cytosol)
   Genes: ACWM3M_RS22730

Inositol Metabolism
1. Methylmalonate-semialdehyde dehydrogenase (malonic semialdehyde), EC 1.2.1.27
   CoA + Malonate semialdehyde + NAD+ => Acetyl-CoA + CO2 + NADH  (cytosol)
   Genes: ACWM3M_RS22730

Sugar Metabolism
1. MOTS
   Maltoheptaose => Maltooligosyltrehalose  (cytosol)
   Genes: treY
2. MOTH
   H2O + Maltooligosyltrehalose => Maltopentaose + Trehalose  (cytosol)
   Genes: treZ

NAD Metabolism
1. Nicotinate-mononucleotide adenylyltransferase, EC 6.3.5.1
   ATP + Deamino-NAD+ + L-Glutamine + H2O => AMP + L-Glutamate + H+ + NAD+ + Diphosphate  (cytosol)
   Genes: nadE or ACWM3M_RS24985
2. Nicotinamide ribonucleotide phosphohydrolase, EC 3.1.3.5
   H2O + NMN => Phosphate + N Ribosylnicotinamide C11H15N2O5  (cytosol)

Nicotinate and nicotinamide metabolism
1. NAPRTase, EC 2.4.2.11
   H+ + Nicotinate + 5-Phospho-alpha-D-ribose 1-diphosphate => Nicotinate D-ribonucleotide + Diphosphate  (cytosol)
   Genes: ACWM3M_RS21485

Other
1. Ammomnium proton dissociation
   H+ + Ammonia <=> Ammonium  (cytosol)
   Genes: none (spontaneous)

Biomass and maintenance functions
1. Nucleoside-triphosphatase (ATP), EC 3.6.4.9
   ATP + H2O => ADP + H+ + Phosphate  (cytosol)
   Genes: dnaK or rsgA or rsgA or arc
2. ATP maintenance requirement, EC 3.6.1.15, 3.6.1.3, 3.6.1.5
   ATP + H2O => ADP + H+ + Phosphate  (cytosol)
   Genes: none (spontaneous)

Nitrite metabolism
1. NTRARz
   Nitrate + Reduced thioredoxin => H2O + Nitrite + Oxidized thioredoxin  (cytosol)
   Genes: ACWM3M_RS12420

Photorespiration/Glyoxylate Degredation
1. Oxalate decarboxylase, EC 4.1.1.2
   H+ + Oxalate => CO2 + Formate  (cytosol)
   Genes: ACWM3M_RS12220

Gluconeogenesis
1. Pyruvate dehydrogenase (lipoamide), EC 1.2.4.1
   H+ + Pyruvate + Lipoamide => CO2 + S-Acetyldihydrolipoamide  (cytosol)
   Genes: ACWM3M_RS17720 and pdhA
2. Pyruvate dehydrogenase (dihydrolipoamide) reversible, EC 2.3.1.12
   CoA + S-Acetyldihydrolipoamide <=> Acetyl-CoA + Dihydrolipoamide  (cytosol)

Respiration
1. Polyphosphate kinase
   ATP + Diphosphate => ADP + Inorganic triphosphate  (cytosol)
   Genes: ACWM3M_RS15885 or ppk2
2. Polyphosphate kinase
   ATP + Phosphate => ADP + Diphosphate  (cytosol)
   Genes: ppk2

CoA Biosynthesis
1. 4'-Phosphopantothenate:L-cysteine ligase, EC 6.3.2.5
   D-4'-Phosphopantothenate + ATP + L-Cysteine => N-((R)-4-Phosphopantothenoyl)-L-cysteine + AMP + H+ + Diphosphate  (cytosol)
   Genes: coaBC

Vitamin B6 metabolism
1. Pyridoxine oxidase, EC 1.4.3.5
   O2 + Pyridoxine => Hydrogen peroxide + Pyridoxal  (cytosol)
   Genes: pdxH

Pyridoxine Metabolism
1. Pyridoxal oxidase, EC 1.4.3.5
   2 Hydrogen peroxide + Pyridoxamine => 2 H2O + Ammonium + 0.5 O2 + Pyridoxal  (cytosol)
   Genes: pdxH

Alternate Carbon source
1. Raffinose hydrolase, EC 3.2.1.26
   H2O + Raffinose => D-Fructose + Melibiose  (periplasm)

Secondary transporters
1. D sorbitol transport in via proton symport
   H+ [extracellular space] + D-Sorbitol [extracellular space] => H+ [cytosol] + D-Sorbitol [cytosol]
   Genes: ACWM3M_RS23060

Cofactor Metabolism
1. SHCHF2
   Fe2+ + Sirohydrochlorin 2 => 2 H+ + Siroheme  (cytosol)
   Genes: cobA

Alanine, aspartate and glutamate metabolism
1. Serine-pyruvate aminotransferase, EC 2.6.1.51
   Pyruvate + L-Serine <=> L-Alanine + Hydroxypyruvate  (cytosol)
   Genes: ACWM3M_RS27085

SUC transport
1. Sucrose transport in via ABC transport
   ATP [cytosol] + H2O [cytosol] + Sucrose [extracellular space] => ADP [cytosol] + H+ [cytosol] + Phosphate [cytosol] + Sucrose [cytosol]

Cofactor and Prosthetic Group Metabolism
1. Hydrogen peroxide reductase (thioredoxin), EC 1.11.1.16
   Hydrogen peroxide + Reduced thioredoxin => 2 H2O + Oxidized thioredoxin  (cytosol)
   Genes: ACWM3M_RS30375 or (trxA and bcp) or (bcp and trxA) or (bcp and trxA)

Tryptophan metabolism
1. Tryptophan transaminase, EC 2.6.1.27
   2-Oxoglutarate + L-Tryptophan <=> L-Glutamate + Indolepyruvate  (cytosol)
   Genes: ACWM3M_RS05560 or ACWM3M_RS29550 or WP_033304459.1